Riboflavin biosynthesis in Actinomadura geliboluensis

Class: Cofactor biosynthesis. Proteins placed by automatic annotation (unreviewed entries).

Sub-pathway: 2-hydroxy-3-oxobutyl phosphate from D-ribulose 5-phosphate
Step 1 of 1: 3,4-dihydroxy-2-butanone-4-phosphate synthase (EC 4.1.99.12); GTP cyclohydrolase II (EC 3.5.4.25). Genes: ribBA (ETD96_30075, A0A5S4GHT0)
  D-ribulose 5-phosphate = (2S)-2-hydroxy-3-oxobutyl phosphate + formate + H(+) [RHEA:18457]
  GTP + 4 H2O = 2,5-diamino-6-hydroxy-4-(5-phosphoribosylamino)-pyrimidine + formate + 2 phosphate + 3 H(+) [RHEA:23704]

Sub-pathway: 5-amino-6-(D-ribitylamino)uracil from GTP
Step 1 of 4: GTP cyclohydrolase II (EC 3.5.4.25). Genes: ribA (ETD96_32130, A0A5S4GDX6)
  GTP + 4 H2O = 2,5-diamino-6-hydroxy-4-(5-phosphoribosylamino)-pyrimidine + formate + 2 phosphate + 3 H(+) [RHEA:23704]

Sub-pathway: riboflavin from 2-hydroxy-3-oxobutyl phosphate and 5-amino-6-(D-ribitylamino)uracil
Step 1 of 2: 6,7-dimethyl-8-ribityllumazine synthase (EC 2.5.1.78). Genes: ribH (ETD96_30080, A0A5S4GH10)
  (2S)-2-hydroxy-3-oxobutyl phosphate + 5-amino-6-(D-ribitylamino)uracil = 6,7-dimethyl-8-(1-D-ribityl)lumazine + phosphate + 2 H2O + H(+) [RHEA:26152]
